AMP biosynthesis via salvage pathway in Jiella endophytica

Class: Purine metabolism. Proteins placed by automatic annotation (unreviewed entries).

Sub-pathway: AMP from ADP
Step 1 of 1: adenylate kinase (EC 2.7.4.3). Genes: adk (E3C22_00120, A0A4Y8RT69)
  AMP + ATP = 2 ADP [RHEA:12973]

Sub-pathway: AMP from adenine
Step 1 of 1: adenine phosphoribosyltransferase (EC 2.4.2.7). Genes: apt (E3C22_14595, A0A4Y8RHB9)
  AMP + diphosphate = 5-phospho-alpha-D-ribose 1-diphosphate + adenine [RHEA:16609]
